CDP-diacylglycerol degradation in Candidatus Pantoea deserta

Class: Phospholipid metabolism. Proteins placed by automatic annotation (unreviewed entries).

Sub-pathway: phosphatidate from CDP-diacylglycerol
Step 1 of 1: CDP-diacylglycerol diphosphatase (EC 3.6.1.26). Genes: BBB56_11200 (A0A3N4NX94), BBB56_01110 (A0A3N4P765)
  a CDP-1,2-diacyl-sn-glycerol + H2O = a 1,2-diacyl-sn-glycero-3-phosphate + CMP + 2 H(+) [RHEA:15221]
